# Vesicle trafficking > ER export trafficking > Coat protein II (COPII) coatomer machinery > coat protein recruiting > Sar1-GTPase-regulating protein (Sec16)

Organism: Cucumis sativus L.
Source: MapMan bin assignment (PLAZA 5.0)

Genes assigned to this bin (1):
- CsaV3_3G002700

Identifier: 22.1.1.2.3
Parent bin: Vesicle trafficking > ER export trafficking > Coat protein II (COPII) coatomer machinery > coat protein recruiting
